EMBL GEMs Spirosoma radiotolerans DG5A: Pyrimidine metabolism
Organism: Spirosoma radiotolerans DG5A
3 reactions and 2 genes.
The model file names no subsystems; reactions are grouped by the subsystem or pathway that their identifiers have in BiGG, VMH, KEGG or MetaCyc, so a group may be only a fragment of its pathway.

- DCMP + H+ + H2O <=> DUMP + Ammonium in the cytosol. DCMP deaminase (EC 3.5.4.12), encoded by WP_046579467.1.
- Cytidine + ITP => CMP + H+ + IDP in the cytosol. ITP:cytidine 5'-phosphotransferase (EC 2.7.1.48), encoded by WP_046578698.1.
- ITP + Uridine => H+ + IDP + UMP in the cytosol. Uridine kinase (ITP:Uridine) (EC 2.7.1.48), encoded by WP_046578698.1.